Pathway: Sulfur relay system - Trichodesmium erythraeum
KEGG pathway ter04122
Organism: Trichodesmium erythraeum (Prokaryotes > Bacteria > Cyanobacteriota > Trichodesmium)
Derived from the reference map by orthology, which does not show that the pathway is active here.
Class: Genetic Information Processing > Folding, sorting and degradation

Ubiquitin and ubiquitin-like proteins (Ubls) are signalling messengers that control many cellular functions, such as cell proliferation, apoptosis, and DNA repair. It is suggested that Ub-protein modification evolved from prokaryotic sulfurtransfer systems. Molybdenum cofactor (Moco) and thiamin are sulfur-containing cofactors whose biosynthesis includes a key sulfur transfer step that uses unique sulfur carrier proteins, MoaD and ThiS. Ubiquitin, MoaD, and ThiS are all structurally related proteins whose C-termini are activated through adenylation by homologous E1-like enzymes. s2T biosynthesis may share similar chemistry with Moco and thiamin synthesis. In Saccharomyces cerevisiae, Urm1 and Uba4 function as part of a ubl protein conjugation system, though they have sequence homology to bacterial sulfur-transfer enzymes and the ability to function in sulfur transfer.

[Interactions and regulation (reference wiring, genes placed by orthology)]
- Tery_4044 [iscS]/Tery_1872 [iscS]/Tery_4134 [iscS] activates Tery_0556 [TST]/Tery_4532 [TST].
- Tery_4347 [moaD]/Tery_4349 [moaD] binds Tery_4143 [moeB]/Tery_1108 [moeZR].
- Tery_4347 [moaD]/Tery_4349 [moaD] activates Tery_4369 [MOCS2B].
- Tery_4044 [iscS]/Tery_1872 [iscS]/Tery_4134 [iscS] activates Tery_4143 [moeB]/Tery_1108 [moeZR].

[Genes]
- Tery_4044: aminotransferase, class V [K04487; EC 2.8.1.7]
- Tery_1872: aminotransferase, class V [K04487; EC 2.8.1.7]
- Tery_4134: aminotransferase, class V [K04487; EC 2.8.1.7]
- Tery_0556: 3-mercaptopyruvate sulfurtransferase [K01011; EC 2.8.1.1, 2.8.1.2]
- Tery_4532: Rhodanese-like [K01011; EC 2.8.1.1, 2.8.1.2]
- Tery_0725: tRNA (5-methylaminomethyl-2-thiouridylate)-methyltransferase [K00566; EC 2.8.1.13]
- Tery_4369: molybdopterin synthase subunit MoaE [K03635; EC 2.8.1.12]
- Tery_0308: GTP cyclohydrolase subunit MoaA [K03639; EC 4.1.99.22]
- Tery_4347: thiamineS [K03636]
- Tery_4349: MoaD family protein [K03636]
- Tery_4143: UBA/THIF-type NAD/FAD binding fold [K21029; EC 2.7.7.80]
- Tery_1108: UBA/THIF-type NAD/FAD binding fold [K21147; EC 2.7.7.80, 2.7.7.-, 2.8.1.11, 2.8.1.-]
- Tery_2714: GTP cyclohydrolase subunit MoaC [K03637; EC 4.6.1.17]
- Tery_2407: molybdenum cofactor synthesis domain [K03638; EC 2.7.7.75]
- Tery_2584: thiamine biosynthesis protein ThiS [K03154]
